Homologous recombination - Macaca nemestrina (pig-tailed macaque)
KEGG pathway mni03440
Organism: Macaca nemestrina (pig-tailed macaque) (Eukaryotes > Animals > Mammals > Primates)
Projected from a reference pathway through KEGG orthologs, so not all of it need apply to this organism.
Class: Genetic Information Processing > Replication and repair

[Interactions and regulation (reference wiring, genes placed by orthology)]
- ATM phosphorylates BRCA1.
- BRCA1 binds BRIP1, BARD1, RBBP8, PALB2 and ABRAXAS1.
- BRCA1 is linked to BRCA2 and SEM1 (relation type not given).
- RBBP8 binds MRE11.
- BRIP1 binds TOPBP1.
- BRCA2 binds SEM1.
- PALB2 binds BRCA2.
- RAD50 binds MRE11 and RBBP8.
- RAD50 is linked to NBN (relation type not given).
- BABAM1 binds BABAM2, BRCC3 and ABRAXAS1.
- BABAM1 is linked to UIMC1 (relation type not given).
- SYCP3 inhibits BRCA2.

[Genes]
- PNPT1 (105465059): polyribonucleotide nucleotidyltransferase 1, mitochondrial [K00962; EC 2.7.7.8]
- CDK1 (105466181): cyclin-dependent kinase 1 [K02087; EC 2.7.11.22, 2.7.11.23]
- CDK2 (105474169): cyclin-dependent kinase 2 isoform X1 [K02206; EC 2.7.11.22]
- MCM5 (105494011): DNA replication licensing factor MCM5 [K02209; EC 5.6.2.3]
- MCM7 (105497224): DNA replication licensing factor MCM7 isoform X1 [K02210; EC 5.6.2.3]
- MCM4 (105496906): DNA replication licensing factor MCM4 isoform X1 [K02212; EC 5.6.2.3]
- CHEK1 (105476258): serine/threonine-protein kinase Chk1 isoform X1 [K02216; EC 2.7.11.1]
- 105497158: DNA polymerase delta catalytic subunit isoform X1 [K02327; EC 2.7.7.7]
- POLD2 (105494209): DNA polymerase delta subunit 2 isoform X1 [K02328]
- MCM2 (105477812): DNA replication licensing factor MCM2 [K02540; EC 5.6.2.3]
- MCM3 (105490866): DNA replication licensing factor MCM3 isoform X1 [K02541; EC 5.6.2.3]
- MCM6 (105492566): LOW QUALITY PROTEIN: DNA replication licensing factor MCM6 [K02542; EC 5.6.2.3]
- RAD1 (105473058): cell cycle checkpoint protein RAD1 isoform X1 [K02830; EC 3.1.11.2]
- SSBP1 (105471265): single-stranded DNA-binding protein, mitochondrial isoform X2 [K03111]
- TOP3B (105480653): DNA topoisomerase 3-beta-1 isoform X1 [K03165; EC 5.6.2.1]
- TOP3A (105491048): LOW QUALITY PROTEIN: DNA topoisomerase 3-alpha [K03165; EC 5.6.2.1]
- POLD3 (105468744): DNA polymerase delta subunit 3 [K03504]
- POLD4 (105469676): DNA polymerase delta subunit 4 isoform X1 [K03505]
- TP53 (105473688): cellular tumor antigen p53 [K04451]
- RAD51 (105493187): DNA repair protein RAD51 homolog 1 [K04482]
- ATM (105493755): serine-protein kinase ATM [K04728; EC 2.7.11.1]
- ATR (105469998): serine/threonine-protein kinase ATR [K06640; EC 2.7.11.1]
- CHEK2 (105487285): serine/threonine-protein kinase Chk2 isoform X3 [K06641; EC 2.7.11.1]
- RAD17 (105475191): cell cycle checkpoint protein RAD17 isoform X1 [K06662]
- RPA1 (105474283): replication protein A 70 kDa DNA-binding subunit [K07466]
- MLH1 (105480174): DNA mismatch repair protein Mlh1 isoform X1 [K08734]
- MSH6 (105464990): DNA mismatch repair protein Msh6 isoform X1 [K08737]
- BRCA2 (105485994): breast cancer type 2 susceptibility protein [K08775]
- MUS81 (105469596): crossover junction endonuclease MUS81 isoform X1 [K08991; EC 3.1.22.-]
- SLX4 (105467858): structure-specific endonuclease subunit SLX4 [K10484]
- 105466675: ubiquitin-conjugating enzyme E2 N-like [K10580; EC 2.3.2.23]
- UBE2N (105483707): ubiquitin-conjugating enzyme E2 N [K10580; EC 2.3.2.23]
- 105485081: ubiquitin-conjugating enzyme E2 N-like [K10580; EC 2.3.2.23]
- 105491382: ubiquitin-conjugating enzyme E2 N-like [K10580; EC 2.3.2.23]
- 105491489: ubiquitin-conjugating enzyme E2 N-like [K10580; EC 2.3.2.23]
- 105499496: ubiquitin-conjugating enzyme E2 N-like [K10580; EC 2.3.2.23]
- HERC2 (105497431): E3 ubiquitin-protein ligase HERC2 isoform X4 [K10595; EC 2.3.2.26]
- BRCA1 (105472075): breast cancer type 1 susceptibility protein isoform X1 [K10605; EC 2.3.2.27]
- RAD18 (105477646): E3 ubiquitin-protein ligase RAD18 isoform X1 [K10627; EC 2.3.2.27]
- RNF8 (105474544): E3 ubiquitin-protein ligase RNF8 isoform X1 [K10667; EC 2.3.2.27]
- BARD1 (105481158): BRCA1-associated RING domain protein 1 isoform X1 [K10683]
- 105468558: ubiquitin-conjugating enzyme E2 variant 1-like [K10704]
- UBE2V1 (105470689): ubiquitin-conjugating enzyme E2 variant 1 isoform X1 [K10704]
- 105486897: LOW QUALITY PROTEIN: ubiquitin-conjugating enzyme E2 variant 2-like [K10704]
- UBE2V2 (105495690): ubiquitin-conjugating enzyme E2 variant 2-like [K10704]
- TOPBP1 (105469878): DNA topoisomerase 2-binding protein 1 isoform X2 [K10728]
- RECQL4 (105464229): ATP-dependent DNA helicase Q4 isoform X2 [K10730; EC 5.6.2.4]
- RPA2 (105494550): replication protein A 32 kDa subunit isoform X2 [K10739]
- RPA3 (105475572): replication protein A 14 kDa subunit [K10740]
- RPA4 (105497494): replication protein A 30 kDa subunit [K10741]
- SLC25A16 (105466119): DNA replication ATP-dependent helicase/nuclease DNA2 isoform X1 [K10742; EC 5.6.2.3, 3.1.-.-]
- EXO1 (105474652): exonuclease 1 isoform X1 [K10746; EC 3.1.-.-]
- LIG1 (105478624): DNA ligase 1 isoform X1 [K10747; EC 6.5.1.1, 6.5.1.6, 6.5.1.7]
- MRE11 (105484335): double-strand break repair protein MRE11 isoform X1 [K10865]
- RAD50 (105467173): DNA repair protein RAD50 [K10866; EC 3.6.-.-]
- NBN (105497284): nibrin [K10867]
- RAD51B (105472874): DNA repair protein RAD51 homolog 2 isoform X1 [K10869]
- RAD51C (105476828): DNA repair protein RAD51 homolog 3 [K10870]
- RAD51D (105485145): DNA repair protein RAD51 homolog 4 [K10871]
- RAD52 (105484098): DNA repair protein RAD52 homolog isoform X1 [K10873]
- RAD54L (105494961): DNA repair and recombination protein RAD54-like [K10875; EC 5.6.2.-]
- RAD54B (105497240): DNA repair and recombination protein RAD54B isoform X1 [K10877; EC 5.6.2.-]
- XRCC2 (105474934): DNA repair protein XRCC2 [K10879]
- XRCC3 (105489820): DNA repair protein XRCC3 isoform X1 [K10880]
- SEM1 (105475548): 26S proteasome complex subunit SEM1 isoform X1 [K10881]
- EME1 (105472376): crossover junction endonuclease EME1 isoform X1 [K10882; EC 3.1.22.-]
- FANCM (105481893): Fanconi anemia group M protein isoform X1 [K10896]
- PALB2 (105485023): partner and localizer of BRCA2 isoform X1 [K10897]
- WRN (105481956): Werner syndrome ATP-dependent helicase isoform X1 [K10900; EC 5.6.2.4]
- BLM (105488293): Bloom syndrome protein isoform X1 [K10901; EC 5.6.2.4]
- RECQL5 (105469167): ATP-dependent DNA helicase Q5 isoform X1 [K10902; EC 5.6.2.4]
- HUS1 (105492351): checkpoint protein HUS1 isoform X1 [K10903]
- ATRIP (105480406): ATR-interacting protein isoform X1 [K10905]
- RMI1 (105498752): recQ-mediated genome instability protein 1 [K10990]
- RAD9A (105469673): cell cycle checkpoint control protein RAD9A isoform X1 [K10994; EC 3.1.11.2]
- RTEL1 (105470474): regulator of telomere elongation helicase 1 isoform X1 [K11136; EC 5.6.2.3]
- MACROH2A2 (105466082): core histone macro-H2A.2 [K11251]
- MACROH2A1 (105467125): core histone macro-H2A.1 isoform X1 [K11251]
- H2AX (105476383): histone H2AX [K11251]
- 105478977: histone H2A type 2-A [K11251]
- H2AJ (105481862): histone H2A.J [K11251]
- H2AC1 (105482562): histone H2A type 1-A [K11251]
- H2AC4 (105482571): histone H2A type 1-B/E [K11251]
- 105482583: histone H2A type 1-C [K11251]
- 105482587: uncharacterized protein LOC105482587 [K11251]
- 105482591: histone H2A type 1-B/E [K11251]
- 105482595: histone H2A type 1-D [K11251]
- H2AZ1 (105486359): histone H2A.Z [K11251]
- H2AC17 (105491635): histone H2A type 1 [K11251]
- 105491640: histone H2A type 1-H-like [K11251]
- 105491642: histone H2A type 1 [K11251]
- 105491646: histone H2A type 1-J [K11251]
- 105491648: histone H2A type 1 [K11251]
- H2AC12 (105491664): histone H2A type 1-H [K11251]
- 105491667: histone H2A type 1 [K11251]
- H2AZ2 (105494223): histone H2A.V isoform X1 [K11251]
- H2AC20 (105497788): histone H2A type 2-C [K11251]
- H2AC21 (105497790): histone H2A type 2-B [K11251]
- 105499037: histone H2A-Bbd type 1-like [K11251]
- H2AC25 (105499684): histone H2A type 3 [K11251]
- PDS5A (105487964): LOW QUALITY PROTEIN: sister chromatid cohesion protein PDS5 homolog A [K11267]
- H1-0 (105464471): histone H1.0 [K11275]
- H1-10 (105477774): histone H1x [K11275]
- H1-1 (105482569): histone H1.1 [K11275]
- H1-2 (105482575): histone H1.2 [K11275]
- H1-6 (105482578): histone H1t [K11275]
- H1-4 (105482581): histone H1.4 [K11275]
- H1-3 (105482588): histone H1.3 [K11275]
- H1-5 (105491639): histone H1.5 [K11275]
- BRCC3 (105468349): lys-63-specific deubiquitinase BRCC36 isoform X1 [K11864; EC 3.4.19.-]
- BABAM2 (105479908): BRISC and BRCA1-A complex member 2 [K12173]
- SLX1A (105482879): structure-specific endonuclease subunit SLX1 isoform X3 [K15078; EC 3.6.1.-]
- PIF1 (105488557): LOW QUALITY PROTEIN: ATP-dependent DNA helicase PIF1 [K15255; EC 5.6.2.3]
- GEN1 (105479903): flap endonuclease GEN homolog 1 isoform X1 [K15338; EC 3.1.-.-]
- BRIP1 (105476851): Fanconi anemia group J protein isoform X1 [K15362; EC 5.6.2.3]
- RMI2 (105467764): recQ-mediated genome instability protein 2 [K15365]
- PIAS4 (105485384): E3 SUMO-protein ligase PIAS4 isoform X1 [K16065; EC 2.3.2.27]
- SYCP3 (105493832): synaptonemal complex protein 3 [K19528]
- RBBP8 (105465556): DNA endonuclease RBBP8 [K20773; EC 3.1.-.-]
- ABRAXAS1 (105496874): BRCA1-A complex subunit Abraxas 1 isoform X1 [K20774]
- UIMC1 (105484067): BRCA1-A complex subunit RAP80 isoform X1 [K20775]
- BABAM1 (105490969): BRISC and BRCA1-A complex member 1 isoform X1 [K20776]
- RNF168 (105470774): E3 ubiquitin-protein ligase RNF168 [K20779; EC 2.3.2.31]
- MDC1 (105498641): mediator of DNA damage checkpoint protein 1 [K20780]
- TP53BP1 (105493150): tumor suppressor p53-binding protein 1 [K20915]
- 105467972: E3 SUMO-protein ligase NSE2-like [K22756; EC 2.3.2.-]
- NSMCE2 (105468466): E3 SUMO-protein ligase NSE2 [K22756; EC 2.3.2.-]
- 105475288: LOW QUALITY PROTEIN: E3 SUMO-protein ligase NSE2-like [K22756; EC 2.3.2.-]
- FIGNL1 (105492375): fidgetin-like protein 1 isoform X1 [K22766; EC 5.6.2.-]
- SMC5 (105498655): structural maintenance of chromosomes protein 5 isoform X1 [K22803]
- SMC6 (105479902): structural maintenance of chromosomes protein 6 [K22804]
- SPIDR (105496910): DNA repair-scaffolding protein isoform X1 [K22806]
- NSMCE1 (105463219): non-structural maintenance of chromosomes element 1 homolog isoform X1 [K22817; EC 2.3.2.27]
- NSMCE3 (105497509): non-structural maintenance of chromosomes element 3 homolog [K22823]
- NSMCE4A (105469751): non-structural maintenance of chromosomes element 4 homolog A isoform X1 [K22825]
- ZSWIM7 (105491087): zinc finger SWIM domain-containing protein 7 isoform X1 [K25770]
- SWSAP1 (105472495): ATPase SWSAP1 [K25771]
- SLF1 (105491962): SMC5-SMC6 complex localization factor protein 1 isoform X1 [K26126]
- SLF2 (105478385): SMC5-SMC6 complex localization factor protein 2 isoform X1 [K26127]
